EMBL GEMs Alkaliphilus peptidifermentans DSM 18978: Oxidative Phosphorylation
Organism: Alkaliphilus peptidifermentans DSM 18978
3 reactions and 2 genes.
The model file names no subsystems; reactions are grouped by the subsystem or pathway that their identifiers have in BiGG, VMH, KEGG or MetaCyc, so a group may be only a fragment of its pathway.

- H+ + Menaquinone 8 + Nicotinamide adenine dinucleotide - reduced → Menaquinol 8 + Nicotinamide adenine dinucleotide in the cytosol. NADH dehydrogenase (menaquinone-8 & 0 protons), encoded by WP_091541359.1.
- H+ + Menaquinone 8 + Nicotinamide adenine dinucleotide phosphate - reduced → Menaquinol 8 + Nicotinamide adenine dinucleotide phosphate in the cytosol. NADPH Quinone Reductase (Menaquinone-8), encoded by WP_091541359.1.
- H+ + Nicotinamide adenine dinucleotide phosphate - reduced + Oxidized thioredoxin → Nicotinamide adenine dinucleotide phosphate + Reduced thioredoxin in the cytosol. Thioredoxin reductase (NADPH) (EC 1.8.1.9), encoded by WP_091545481.1.